Pathway: Huntington's disease pathway
Species: Canis lupus familiaris
Database: Rat Genome Database Pathway Ontology annotations
Description: An autosomal dominant neurodegenerative disease manifesting in movement, cognitive and psychiatric disorders caused by the abnormal expansion of a polyglutamine (polyQ) stretch in the Huntingtin (HTT) protein. It mostly affects the caudate-putamen striatal neurons. Other areas are also affected and undergo a size reduction. HTT is thought to be involved in several cellular pathways. Its functions are overcome by the mutant protein mHTT.
Identifier: PW:0000017
Synonyms: HD pathway; Huntington's chorea pathway; Huntington disease pathway
Parent terms: is a polyglutamine repeat pathway
Evidence codes: ISO sequence orthology

Genes annotated directly (8):
- MIR22 (microRNA mir-22): ISO PMID:21035445
- HTT (huntingtin): ISO PMID:21163446
- MIR222 (microRNA mir-222): ISO PMID:21035445
- TUG1 (taurine up-regulated 1): ISO PMID:22202438
- MIR132 (microRNA mir-132): ISO PMID:21035445
- SYNE3 (spectrin repeat containing nuclear envelope family member 3): ISO PMID:22202438
- MIR29C-1 (microRNA mir-29c-1): ISO PMID:21035445
- MIR448 (microRNA mir-448): ISO PMID:21035445
